MapMan bin: Lipid metabolism > glycerolipid metabolism > glycerolipid degradation > phospholipase activities
Species: Zea mays
Database: MapMan bin assignment (MapMan store resource 537)
Identifier: 5.2.10.2
Parent bin: Lipid metabolism > glycerolipid metabolism > glycerolipid degradation
Child terms with annotated genes: Lipid metabolism > glycerolipid metabolism > glycerolipid degradation > phospholipase activities > phospholipase A1 activities (30); Lipid metabolism > glycerolipid metabolism > glycerolipid degradation > phospholipase activities > phospholipase A2 activities (30); Lipid metabolism > glycerolipid metabolism > glycerolipid degradation > phospholipase activities > phospholipase C activities (5); Lipid metabolism > glycerolipid metabolism > glycerolipid degradation > phospholipase activities > phospholipase D activities (11)

Lipid metabolism > glycerolipid metabolism > glycerolipid degradation > phospholipase activities > phospholipase A1 activities (30):
LOC100191842, LOC100193806, LOC100216911, LOC100273423, LOC100279482, LOC100281723, LOC100281800, LOC100283440, LOC100284875, LOC100286304, LOC100304295, LOC100381486, LOC100382019, LOC100382214, LOC100383317, LOC100502484, LOC103629240, LOC103629515, LOC103635734, LOC103636398, LOC103636400, LOC103650881, LOC103651272, LOC103651423, LOC103651424,
LOC103653099, LOC107303346, Zm00001d017903, Zm00001d029232, Zm00001d052481

Lipid metabolism > glycerolipid metabolism > glycerolipid degradation > phospholipase activities > phospholipase A2 activities (30):
- LOC100191566 (Phospholipase A2-alpha)
- LOC100216649 (uncharacterized LOC100216649)
- LOC100272617 (uncharacterized LOC100272617)
- LOC100272901 (Patatin-like protein 2)
- LOC100273985 (Patatin-like protein 2)
- LOC100281846 (uncharacterized LOC100281846)
- LOC100282949 (uncharacterized LOC100282949)
- LOC100284065 (patatin-like protein 3)
- LOC100284361 (phospholipase A2)
- LOC100284535 (phospholipase A2)
- LOC100284823 (uncharacterized LOC100284823)
- LOC100285633 (patatin T5)
- LOC100384312 (uncharacterized LOC100384312)
- LOC100384455 (patatin-like protein 3)
- LOC103626049 (patatin-like protein 3)
- LOC103635924 (Matrilineal1)
- LOC103640595 (patatin-like protein 3)
- LOC103643154 (patatin-like protein 2)
- LOC103643155 (patatin-like protein 2)
- LOC103643703 (patatin-like protein 3)
- LOC103647493 (patatin-like protein 2)
- LOC103647715 (phospholipase A I)
- LOC103648160 (patatin-like protein 1)
- LOC103649438 (patatin-like protein 1)
- LOC103650493 (patatin-like protein 3)
- LOC109939165 (patatin-like protein 1)
- LOC109940758 (patatin-like protein 3)
- LOC109944627 (patatin-like protein 1)
- LOC109945619 (patatin-like protein 2)
- Zm00001d020743

Lipid metabolism > glycerolipid metabolism > glycerolipid degradation > phospholipase activities > phospholipase C activities (5):
LOC100280012, LOC103644330, LOC100384160, LOC100384643, LOC100285723

Lipid metabolism > glycerolipid metabolism > glycerolipid degradation > phospholipase activities > phospholipase D activities (11):
- LOC100272416 (phospholipase D family protein)
- LOC100279815 (phospholipase D family protein)
- LOC100280155 (phospholipase D family protein)
- LOC100280265 (phospholipase D family protein)
- LOC100501678 (phospholipase D family protein)
- LOC103630082 (phospholipase D alpha 1)
- LOC103630236 (phospholipase D zeta 1)
- LOC103630917 (phospholipase D beta 1)
- LOC103647321 (phospholipase D delta)
- LOC103647629 (phospholipase D delta)
- LOC542702 (phospholipase D)
